Organism: Drosophila melanogaster
Source: FlyCyc (gene list; steps from MetaCyc) (computationally predicted pathway/genome database)

Reactions in order:
1. a CDP-diacylglycerol + sn-glycerol 3-phosphate => CMP + a phosphatidylglycerophosphate + H+ (EC 2.7.8.5)
2. a phosphatidylglycerophosphate + H2O => a phosphatidylglycerol + phosphate (EC 3.1.3.27)
3. a CDP-diacylglycerol + a phosphatidylglycerol => a cardiolipin + CMP + H+ (EC 2.7.8.41)

Genes (1): PGS1

Pathway name: cardiolipin biosynthesis II

Identifier: PWY-5269
Pathway class: Cardiolipin Biosynthesis
Part of: superpathway of cardiolipin biosynthesis (bacteria)
Linked pathways: a CDP-diacylglycerol -> CDP-diacylglycerol biosynthesis I
Expected taxonomic range: Eukaryota
References: PMID 12609031, 12232283, 11741606, 15811335

Summary (from the reference record of this pathway):
a cardiolipin is an anionic membrane phospholipid. Along with phosphatidylglycerol, the anionic lipids are important for the biogenesis and function of membranes. Cardiolipin is present in the plasma membrane of bacteria and in the mitochondrial membrane in eukaryotes.

A main difference exists between bacterial and eukaryotic cardiolipin biosynthesis; In bacteria cardiolipin is formed by the condensation of two molecules of an L-1-phosphatidyl-glycerol, while in eukaryotes it is formed from one molecule of a CDP-diacylglycerol and one molecule of an L-1-phosphatidyl-glycerol.

In all eukaryotes, cardiolipin biosynthesis occurs in the inner mitochondrial membrane [PMID 15811335]. In mung bean mitochondria, the phosphatidylglycerolphosphate phosphatase activity is much higher than the phosphatidylglycerolphosphate synthase activity, resulting in a quick turn over of phosphatidylglycerolphosphate to phosphatidylglycerol [PMID 12232283]. In fact, phosphatidylglycerolphosphate is not detected in mitochondrial membranes of mung beans.

It is noteworthy that, in addition to being synthesized in mitochondria, phosphatidylglycerol may also be imported from the endoplasmic reticulum to serve as the cardiolipin precursor [PMID 12609031].

The reaction catalyzed by phosphatidylglycerolphosphate synthase is the rate-limiting step of cardiolipin biosynthesis.
